Organism: Chara braunii
Source: MapMan bin assignment (PLAZA 5.0)

CCB maturation system (3):
CBR_g29738, CBR_g3926, CBR_g58789

CCS maturation system (2):
CBR_g16976, CBR_g46847

Factor (1):
CBR_g37835

Factor (1):
CBR_g30695

Factor (1):
CBR_g48186

MapMan bin: Photosynthesis > photophosphorylation > cytochrome b6/f complex > assembly
Identifier: 1.1.2.9
Parent bin: Photosynthesis > photophosphorylation > cytochrome b6/f complex
Child terms with annotated genes: Photosynthesis > photophosphorylation > cytochrome b6/f complex > assembly > CCB cytochrome b6 maturation system (system IV) (3); Photosynthesis > photophosphorylation > cytochrome b6/f complex > assembly > CCS cytochrome f/c6 maturation system (system II) (2); Photosynthesis > photophosphorylation > cytochrome b6/f complex > assembly > assembly factor (HCF222) (1); Photosynthesis > photophosphorylation > cytochrome b6/f complex > assembly > assembly factor (HCF164) (1); Photosynthesis > photophosphorylation > cytochrome b6/f complex > assembly > assembly factor (DAC) (1)
